Organism: Brassica napus
Source: PlantRegMap
Method: promoter motif matches that lie in conserved elements or pass the FunTFBS conservation filter

Targets with a functional binding site (FunTFBS) (148):
BnaA01g08430D BnaA01g08440D BnaA01g10170D BnaA01g10510D BnaA01g12360D BnaA01g13780D BnaA01g14560D BnaA01g26920D BnaA01g28260D BnaA01g29520D BnaA02g07270D BnaA02g15280D BnaA02g16770D BnaA02g18850D BnaA03g00790D BnaA03g02370D BnaA03g03740D BnaA03g03750D BnaA03g13170D BnaA03g13180D BnaA03g22890D BnaA03g24840D BnaA03g33270D BnaA03g37240D BnaA03g38170D
BnaA03g41540D BnaA03g41550D BnaA03g46050D BnaA03g46510D BnaA03g46650D BnaA03g46660D BnaA03g51010D BnaA03g59360D BnaA04g04510D BnaA04g06090D BnaA05g00720D BnaA05g01880D BnaA05g12530D BnaA05g25270D BnaA05g27090D BnaA05g27100D BnaA05g29880D BnaA05g32500D BnaA05g35510D BnaA06g01540D BnaA06g09010D BnaA06g09730D BnaA07g00070D BnaA07g26390D BnaA07g29030D
BnaA07g34190D BnaA08g08940D BnaA08g14780D BnaA08g14800D BnaA09g12840D BnaA09g21510D BnaA09g21520D BnaA09g23670D BnaA09g28830D BnaA09g30420D BnaA09g31140D BnaA09g40360D BnaA09g45700D BnaA09g45710D BnaA10g05180D BnaA10g10730D BnaAnng05330D BnaAnng13220D BnaAnng20080D BnaAnng26270D BnaC01g00990D BnaC01g11970D BnaC01g13660D BnaC01g14070D BnaC01g16200D
BnaC01g17140D BnaC01g35860D BnaC01g37160D BnaC01g38350D BnaC01g38970D BnaC01g44250D BnaC02g03280D BnaC02g04180D BnaC02g10970D BnaC02g20460D BnaC03g01180D BnaC03g26940D BnaC03g38360D BnaC03g43530D BnaC03g44650D BnaC03g49940D BnaC03g62890D BnaC03g63230D BnaC03g71960D BnaC03g73070D BnaC03g74360D BnaC04g00330D BnaC04g20060D BnaC04g26840D BnaC04g28450D
BnaC04g40580D BnaC04g54510D BnaC04g56250D BnaC05g17690D BnaC05g20420D BnaC05g23020D BnaC05g31310D BnaC05g41030D BnaC05g41230D BnaC05g44190D BnaC06g01170D BNAC06G09610D BnaC06g16100D BnaC06g32130D BnaC06g33810D BnaC06g34390D BnaC06g38810D BnaC07g12460D BnaC07g20170D BnaC07g32600D BnaC07g35520D BnaC07g37840D BnaC07g38370D BnaC07g38780D BnaC07g39620D
BnaC07g40540D BnaC07g41080D BnaC07g44880D BnaC07g46070D BnaC08g11920D BnaC08g33540D BnaC08g39820D BnaC08g39830D BnaC09g01140D BnaC09g10280D BnaC09g16710D BnaC09g26270D BnaC09g28660D BnaC09g50530D BnaC09g52680D BNACNNG02990D BnaCnng03000D BnaCnng21660D BnaCnng23110D BnaCnng26660D BnaCnng32240D BnaCnng76180D BnaCnng76590D

Regulon: BnaC09g52680D targets
